Organism: Pseudoramibacter porci. Proteins placed by automatic annotation (unreviewed entries).

Member: D-alanine--D-alanine ligase (EC 6.3.2.4). Genes: ddl (FYJ52_08845, A0A7X2NH80)
  2 D-alanine + ATP = D-alanyl-D-alanine + ADP + phosphate + H(+) [RHEA:11224]
Member: UDP-N-acetylmuramate dehydrogenase (EC 1.3.1.98). Genes: murB (FYJ52_07510, A0A7X2TAA7)
  UDP-N-acetyl-alpha-D-muramate + NADP(+) = UDP-N-acetyl-3-O-(1-carboxyvinyl)-alpha-D-glucosamine + NADPH + H(+) [RHEA:12248]
Member: glutamate racemase (EC 5.1.1.3). Genes: murI (FYJ52_05395, A0A7X2NG64)
  L-glutamate = D-glutamate [RHEA:12813]
Member: UDP-N-acetylmuramoyl-L-alanine--D-glutamate ligase (EC 6.3.2.9). Genes: murD (FYJ52_01195, A0A7X2NED9)
  UDP-N-acetyl-alpha-D-muramoyl-L-alanine + D-glutamate + ATP = UDP-N-acetyl-alpha-D-muramoyl-L-alanyl-D-glutamate + ADP + phosphate + H(+) [RHEA:16429]
Member: UDP-N-acetylglucosamine 1-carboxyvinyltransferase (EC 2.5.1.7). Genes: murA (FYJ52_06345, A0A7X2NGK8)
  phosphoenolpyruvate + UDP-N-acetyl-alpha-D-glucosamine = UDP-N-acetyl-3-O-(1-carboxyvinyl)-alpha-D-glucosamine + phosphate [RHEA:18681]
Member: UDP-N-acetylmuramate--L-alanine ligase (EC 6.3.2.8). Genes: murC (FYJ52_09240, A0A7X2NHC6)
  UDP-N-acetyl-alpha-D-muramate + L-alanine + ATP = UDP-N-acetyl-alpha-D-muramoyl-L-alanine + ADP + phosphate + H(+) [RHEA:23372]
Member: peptidoglycan glycosyltransferase (EC 2.4.99.28). Genes: FYJ52_04485 (A0A7X2NFK8)
  [GlcNAc-(1->4)-Mur2Ac(oyl-L-Ala-gamma-D-Glu-L-Lys-D-Ala-D-Ala)](n)-di-trans,octa-cis-undecaprenyl diphosphate + beta-D-GlcNAc-(1->4)-Mur2Ac(oyl-L-Ala-gamma-D-Glu-L-Lys-D-Ala-D-Ala)-di-trans,octa-cis-undecaprenyl diphosphate = [GlcNAc-(1->4)-Mur2Ac(oyl-L-Ala-gamma-D-Glu-L-Lys-D-Ala-D-Ala)](n+1)-di-trans,octa-cis-undecaprenyl diphosphate + di-trans,octa-cis-undecaprenyl diphosphate + H(+) [RHEA:23708]
Member: UDP-N-acetylmuramoyl-tripeptide--D-alanyl-D-alanine ligase (EC 6.3.2.10). Genes: murF (FYJ52_01185, A0A7X2T9H0)
  D-alanyl-D-alanine + UDP-N-acetyl-alpha-D-muramoyl-L-alanyl-gamma-D-glutamyl-meso-2,6-diaminopimelate + ATP = UDP-N-acetyl-alpha-D-muramoyl-L-alanyl-gamma-D-glutamyl-meso-2,6-diaminopimeloyl-D-alanyl-D-alanine + ADP + phosphate + H(+) [RHEA:28374]
Member: phospho-N-acetylmuramoyl-pentapeptide-transferase (EC 2.7.8.13). Genes: mraY (FYJ52_01190, A0A7X2TA18)
  UDP-N-acetyl-alpha-D-muramoyl-L-alanyl-gamma-D-glutamyl-meso-2,6-diaminopimeloyl-D-alanyl-D-alanine + di-trans,octa-cis-undecaprenyl phosphate = di-trans,octa-cis-undecaprenyl diphospho-N-acetyl-alpha-D-muramoyl-L-alanyl-D-glutamyl-meso-2,6-diaminopimeloyl-D-alanyl-D-alanine + UMP [RHEA:28386]
Member: undecaprenyldiphospho-muramoylpentapeptide beta-N-acetylglucosaminyltransferase (EC 2.4.1.227). Genes: murG (FYJ52_01205, A0A7X2NEP2)
  di-trans,octa-cis-undecaprenyl diphospho-N-acetyl-alpha-D-muramoyl-L-alanyl-D-glutamyl-meso-2,6-diaminopimeloyl-D-alanyl-D-alanine + UDP-N-acetyl-alpha-D-glucosamine = di-trans,octa-cis-undecaprenyl diphospho-[N-acetyl-alpha-D-glucosaminyl-(1->4)]-N-acetyl-alpha-D-muramoyl-L-alanyl-D-glutamyl-meso-2,6-diaminopimeloyl-D-alanyl-D-alanine + UDP + H(+) [RHEA:31227]
Member: lipid II isoglutaminyl synthase (glutamine-hydrolyzing) (EC 6.3.5.13); glutaminase (EC 3.5.1.2). Genes: gatD (FYJ52_01020, A0A7X2NEC1)
  beta-D-GlcNAc-(1->4)-Mur2Ac(oyl-L-Ala-gamma-D-Glu-L-Lys-D-Ala-D-Ala)-di-trans,octa-cis-undecaprenyl diphosphate + L-glutamine + ATP + H2O = beta-D-GlcNAc-(1->4)-Mur2Ac(oyl-L-Ala-D-isoglutaminyl-L-Lys-D-Ala-D-Ala)-di-trans,octa-cis-undecaprenyl diphosphate + L-glutamate + ADP + phosphate + H(+) [RHEA:57928]
  L-glutamine + H2O = L-glutamate + NH4(+) [RHEA:15889]
Member: lipid II isoglutaminyl synthase (glutamine-hydrolyzing) (EC 6.3.5.13). Genes: murT (FYJ52_01015, A0A7X2TA08)
  beta-D-GlcNAc-(1->4)-Mur2Ac(oyl-L-Ala-gamma-D-Glu-L-Lys-D-Ala-D-Ala)-di-trans,octa-cis-undecaprenyl diphosphate + L-glutamine + ATP + H2O = beta-D-GlcNAc-(1->4)-Mur2Ac(oyl-L-Ala-D-isoglutaminyl-L-Lys-D-Ala-D-Ala)-di-trans,octa-cis-undecaprenyl diphosphate + L-glutamate + ADP + phosphate + H(+) [RHEA:57928]
  beta-D-GlcNAc-(1->4)-Mur2Ac(oyl-L-Ala-gamma-D-Glu-L-Lys-D-Ala-D-Ala)-di-trans,octa-cis-undecaprenyl diphosphate + ATP = beta-D-GlcNAc-(1->4)-Mur2Ac(oyl-L-Ala-gamma-D-O-P-Glu-L-Lys-D-Ala-D-Ala)-di-trans,octa-cis-undecaprenyl diphosphate + ADP [RHEA:59488]
  beta-D-GlcNAc-(1->4)-Mur2Ac(oyl-L-Ala-gamma-D-O-P-Glu-L-Lys-D-Ala-D-Ala)-di-trans,octa-cis-undecaprenyl diphosphate + NH4(+) = beta-D-GlcNAc-(1->4)-Mur2Ac(oyl-L-Ala-D-isoglutaminyl-L-Lys-D-Ala-D-Ala)-di-trans,octa-cis-undecaprenyl diphosphate + phosphate + H(+) [RHEA:57932]
Other members. Genes: FYJ52_01840 (A0A7X2NEU2), FYJ52_05425 (A0A7X2NFY4), FYJ52_06325 (A0A7X2NG56), murE (FYJ52_09360, A0A7X2NHM9)

Pathway: peptidoglycan biosynthesis (cell wall biogenesis) in Pseudoramibacter porci.
